One subsystem of Path2Models BMID000000140771, a genome-scale metabolic model of Acinetobacter sp. (strain ADP1): 23 reactions and 25 genes.
The model assigns no subsystems; reactions are grouped by the KEGG pathway of their KEGG reaction, so a group may be only a fragment of its pathway. Arrows are two-way because the pipeline did not curate directions.

1. R07765, EC 1.3.1.93
   H(+) + NADH(2-) + (2E)-Octadecenoyl-[acp] <=> Octadecanoyl-[acyl-carrier protein] + NAD(+)  (intracellular)
   Genes: ACIAD_RS14075

2. Acyl-[acyl-carrier-protein],hydrogen-donor:oxygen oxidoreductase, EC 1.14.19.2
   Oleoyl-[acyl-carrier protein] + 2 H2O + an oxidized electron acceptor <=> Octadecanoyl-[acyl-carrier protein] + AH2 + dioxygen  (intracellular)
   Genes: ACIAD_RS02875 or ACIAD_RS07460

3. Linoleoyl-CoA, hydrogen-donor:oxygen oxidoreductase, EC 1.14.19.3
   2 H2O + gamma-linolenoyl-CoA(4-) + an oxidized electron acceptor <=> AH2 + dioxygen + linoleoyl-CoA(4-)  (intracellular)
   Genes: MetaCyc_GJVV_51_MONOMER

4. steroyl-CoA,hydrogen-donor:oxygen oxidoreductase, EC 1.14.19.1
   2 H(+) + 2 ferrocytochrome b5 + stearoyl-CoA(4-) + dioxygen <=> 2 ferricytochrome b5 + 2 H2O + oleoyl-CoA(4-)  (intracellular)
   Genes: ACIAD_RS02875 or ACIAD_RS07460 or MetaCyc_GJVV_588_MONOMER or MetaCyc_GJVV_1142_MONOMER or MetaCyc_GJVV_1538_MONOMER

5. Oleoyl-CoA hydrolase, EC 3.1.2.-, 3.1.2.2, 3.1.2.20
   H2O + oleoyl-CoA(4-) <=> H(+) + CoA + oleate  (intracellular)
   Genes: ACIAD_RS14650 or ACIAD_RS04870

6. R07764, EC 4.2.1.134
   H2O + (2E)-Octadecenoyl-[acp] <=> 3-Hydroxyoctadecanoyl-[acp]  (intracellular)
   Genes: fabZ

7. R07763, EC 1.1.1.100
   H(+) + 3-Oxostearoyl-[acp] + NADPH <=> 3-Hydroxyoctadecanoyl-[acp] + NADP(+)  (intracellular)
   Genes: ACIAD_RS02655 or fabG or ACIAD_RS09095

8. R07759, EC 1.1.1.-, 1.1.1.211, 1.1.1.330
   H(+) + 3-oxooctadecanoyl-CoA(4-) + NADPH <=> 3-hydroxyoctadecanoyl-CoA(4-) + NADP(+)  (intracellular)
   Genes: ACIAD_RS02655 or fabG or ACIAD_RS09095

9. R07762, EC 2.3.1.179, 2.3.1.199, 2.3.1.41
   CO(2) + 3-Oxostearoyl-[acp] + holo-[acyl-carrier protein] <=> carboxyacetyl-[acyl-carrier protein] + palmitoyl-[acyl-carrier protein]  (intracellular)
   Genes: ACIAD_RS02660 or ACIAD_RS02645 or ACIAD_RS04060

10. R07951, EC 4.2.1.-
   H2O + (2E,6Z,9Z,12Z,15Z,18Z)-Tetracosahexa-2,6,9,12,15,18-enoyl-CoA <=> (6Z,9Z,12Z,15Z,18Z)-3-Hydroxytetracosapenta-6,9,12,15,18-enoyl-CoA  (intracellular)
   Genes: fadB or ACIAD_RS13500

11. R08273, EC 3.1.2.-
   H2O + (13Z,16Z)-Docosadi-13,16-enoyl-CoA <=> 2 H(+) + CoA + 13,16-Docosadienoic acid  (intracellular)
   Genes: ACIAD_RS01595 or ACIAD_RS04715 or ACIAD_RS15335

12. Palmitoyl-CoA hydrolase, EC 3.1.2.2, 3.1.2.22
   H2O + palmitoyl-CoA <=> H(+) + palmitate + CoA  (intracellular)
   Genes: ACIAD_RS14185 or ACIAD_RS14650 or ACIAD_RS04870 or ACIAD_RS01110 or ACIAD_RS07210 or MetaCyc_GJVV_965_MONOMER

13. Stearoyl-CoA hydrolase, EC 3.1.2.2, 3.1.2.20
   H2O + stearoyl-CoA(4-) <=> H(+) + CoA + stearate  (intracellular)
   Genes: ACIAD_RS14650 or ACIAD_RS04870

14. R08188, EC 3.1.2.-
   H(+) + CoA + nervonate <=> (Z)-15-tetracosenoyl-CoA + H2O  (intracellular)
   Genes: ACIAD_RS01595 or ACIAD_RS04715 or ACIAD_RS15335

15. R08187, EC 3.1.2.-
   H(+) + erucate + CoA <=> (13Z)-docos-13-enoyl-CoA + H2O  (intracellular)
   Genes: ACIAD_RS01595 or ACIAD_RS04715 or ACIAD_RS15335

16. R08186, EC 3.1.2.-
   H(+) + CoA + gondoate <=> (11Z)-eicos-11-enoyl-CoA + H2O  (intracellular)
   Genes: ACIAD_RS01595 or ACIAD_RS04715 or ACIAD_RS15335

17. R08185, EC 3.1.2.-
   H(+) + CoA + lignocerate <=> tetracosanoyl-CoA + H2O  (intracellular)
   Genes: ACIAD_RS01595 or ACIAD_RS04715 or ACIAD_RS15335

18. R08184, EC 3.1.2.-
   H(+) + CoA + behenate <=> behenoyl-CoA + H2O  (intracellular)
   Genes: ACIAD_RS01595 or ACIAD_RS04715 or ACIAD_RS15335

19. R08191, EC 3.1.2.-
   H2O + (7Z,10Z,13Z,16Z)-Docosatetraenoyl-CoA <=> 2 H(+) + CoA + adrenic acid  (intracellular)
   Genes: ACIAD_RS01595 or ACIAD_RS04715 or ACIAD_RS15335

20. R08190, EC 3.1.2.-
   H2O + (11Z,14Z)-icosa-11,14-dienoyl-CoA <=> H(+) + eicosadienoate + CoA  (intracellular)
   Genes: ACIAD_RS01595 or ACIAD_RS04715 or ACIAD_RS15335

21. R08189, EC 3.1.2.-
   H2O + (7Z,10Z,13Z,16Z,19Z)-Docosapentaenoyl-CoA <=> 2 H(+) + CoA + all-cis-7,10,13,16,19-docosapentaenoate  (intracellular)
   Genes: ACIAD_RS01595 or ACIAD_RS04715 or ACIAD_RS15335

22. R08192, EC 3.1.2.-
   H2O + eicosatrienoyl-CoA <=> H(+) + CoA + eicosatrienoate  (intracellular)
   Genes: ACIAD_RS01595 or ACIAD_RS04715 or ACIAD_RS15335

23. R07935, EC 4.2.1.-, 4.2.1.74
   H2O + (2E,6Z,9Z,12Z,15Z,18Z,21Z)-Tetracosahepta-2,6,9,12,15,18,21-enoyl- CoA <=> (6Z,9Z,12Z,15Z,18Z,21Z)-3-Hydroxytetracosahexa-6,9,12,15,18,21- enoyl-CoA  (intracellular)
   Genes: fadB or ACIAD_RS13500

Genes: ACIAD_RS14075, fabZ, ACIAD_RS02660, ACIAD_RS02645, ACIAD_RS04060, ACIAD_RS02655, fabG, ACIAD_RS09095, fadB, ACIAD_RS13500, ACIAD_RS01595, ACIAD_RS04715, ACIAD_RS15335, ACIAD_RS14185, ACIAD_RS14650, ACIAD_RS04870, ACIAD_RS01110, ACIAD_RS07210, MetaCyc_GJVV_965_MONOMER, ACIAD_RS02875, ACIAD_RS07460, MetaCyc_GJVV_588_MONOMER, MetaCyc_GJVV_1142_MONOMER, MetaCyc_GJVV_1538_MONOMER, MetaCyc_GJVV_51_MONOMER

Subsystem: Biosynthesis of unsaturated fatty acids